A KEGG organism pathway
Organism: Coregonus clupeaformis (lake whitefish) (Eukaryotes > Animals > Fishes > other Teleostei)
The steps and any description are KEGG's general ones. This genome's genes are matched to them by orthology.

Reaction sequence 1 (genes listed for only part of it):
1) D-Glucose 1-phosphate => UDP-glucose. UTP + D-Glucose 1-phosphate <=> Diphosphate + UDP-glucose (R00289, EC 2.7.7.9). Catalysed by UTP--glucose-1-phosphate uridylyltransferase: 121533179, ugp2b (121552197).
2) UDP-glucose => Amylose. UDP-glucose + Amylose <=> UDP + Amylose (R00292, EC 2.4.1.11). Catalysed by glycogen synthase: 121543730, 121551570, 123482634; glycogenin: 121549636, 121556332, 121568084, gyg1a (121587444), 123481259.
3) From the substrate of step 1: D-Glucose 1-phosphate => ADP-glucose. Reaction R00948. No gene is listed for this step.
4) ADP-glucose => Amylose. Reaction R02421. No gene is listed for this step.
5) Amylose <=> Starch (R02110, EC 2.4.1.18). Catalysed by 1,4-alpha-glucan branching enzyme: gbe1b (121566855).

Reaction sequence 2:
1) Starch => D-Glucose 1-phosphate. Starch + Orthophosphate <=> Amylose + D-Glucose 1-phosphate (R02111, EC 2.4.1.1). Catalysed by glycogen phosphorylase: pygma (121542090), 121544578, 121553745, 121554277, 121569647, 121571112, 121579600; glycogen debranching enzyme: 121535098, 121549916, agla (121580813).
2) D-Glucose 1-phosphate <=> D-Glucose 6-phosphate (R08639, EC 5.4.2.2). Catalysed by phosphoglucomutase: pgm1 (121533807), 121540444, 121580666.

Further reactions:
  D-Glucose => D-Glucose 6-phosphate. ATP + D-Glucose <=> ADP + D-Glucose 6-phosphate (R00299, EC 2.7.1.1, 2.7.1.2). Catalysed by hexokinase: 121530651, 121547697, 121550526, 121561290, hk1 (121575348), hkdc1 (121575355), 121585022, 123486411; glucokinase: 121581863, 121585089.
  D-Glucose 6-phosphate => D-Glucose. D-Glucose 6-phosphate + H2O <=> D-Glucose + Orthophosphate (R00303, EC 3.1.3.9). Catalysed by glucose-6-phosphatase: 121536267, g6pc3 (121547587), 121548937, 121551141, 121581589, g6pc1a.1 (121586336), 121586342.
  alpha,alpha-Trehalose => D-Glucose. alpha,alpha-Trehalose + H2O <=> 2 D-Glucose (R00010, EC 3.2.1.28). Catalysed by alpha,alpha-trehalase: treh (121568153).
  D-Glucose 6-phosphate <=> D-Fructose 6-phosphate (R00771, EC 5.3.1.9). Catalysed by glucose-6-phosphate isomerase: gpia (121532167), 121535804, 121566292, 121576887.
  D-Glucose 1-phosphate => alpha-D-Glucose 1,6-bisphosphate. 3-Phospho-D-glyceroyl phosphate + D-Glucose 1-phosphate <=> 3-Phospho-D-glycerate + alpha-D-Glucose 1,6-bisphosphate (R01660, EC 2.7.1.106). Catalysed by glucose-1,6-bisphosphate synthase: pgm2l1 (121567321).
  Cellobiose => D-Glucose. Cellobiose + H2O <=> 2 D-Glucose (R00306, EC 3.2.1.21). Catalysed by beta-glucosidase: 121554636.
  Cellodextrin => Cellobiose + D-Glucose. Cellodextrin + (n-2) H2O <=> (n-2) D-Glucose + Cellobiose (R02887, EC 3.2.1.21). Catalysed by beta-glucosidase: 121554636.
  Starch => D-Glucose. Starch + H2O <=> D-Glucose + Starch (R01790, EC 3.2.1.3). Catalysed by maltase-glucoamylase: 121567588.
  Starch <=> Dextrin + Maltose (R02112, EC 3.2.1.1). Catalysed by alpha-amylase: 121550094, 121580575.
  Maltose => D-Glucose. Maltose + H2O <=> 2 D-Glucose (R00028, EC 3.2.1.20). Catalysed by maltase-glucoamylase: 121567588; lysosomal alpha-glucosidase: 121551657, gaa2 (121553914), 121568787.
  Dextrin => D-Glucose. Dextrin + H2O <=> D-Glucose + Dextrin (R01791, EC 3.2.1.3). Catalysed by maltase-glucoamylase: 121567588.
  Maltodextrin => Maltose. Maltodextrin + H2O <=> Maltose (R11262, EC 3.2.1.1). Catalysed by alpha-amylase: 121550094, 121580575.
  UDP-glucose => D-Glucose 1-phosphate. UDP-glucose + H2O <=> UMP + D-Glucose 1-phosphate (R00287, EC 3.6.1.9). Catalysed by ectonucleotide pyrophosphatase/phosphodiesterase family member 1/3: 121549091, enpp1 (121552738), 121586494.
  Sucrose => D-Glucose + D-Fructose. Sucrose + H2O <=> D-Fructose + D-Glucose (R00801, EC 3.2.1.20). Catalysed by maltase-glucoamylase: 121567588; lysosomal alpha-glucosidase: 121551657, gaa2, 121568787.
  D-Fructose => D-Fructose 6-phosphate. ATP + D-Fructose <=> ADP + D-Fructose 6-phosphate (R00760, EC 2.7.1.1). Catalysed by hexokinase: 121530651, 121547697, 121550526, 121561290, hk1, hkdc1, 121585022, 123486411.
  beta-D-Glucoside => D-Glucose. beta-D-Glucoside + H2O <=> D-Glucose + ROH (R03527, EC 3.2.1.21). Catalysed by beta-glucosidase: 121554636.

Other genes on the map:
  pgm2 (121563068): phosphoglucomutase-2 isoform X1 [K15779; EC 5.4.2.2, 5.4.2.7]

Compounds on the reference map, across all species:
UDP-glucose; D-Glucose; D-Fructose 6-phosphate; Sucrose; D-Glucose 6-phosphate; D-Fructose; D-Glucose 1-phosphate; Cellobiose; Maltose; Isomaltose; Starch; Dextran; GDP-glucose; ADP-glucose; CDP-glucose; beta-D-Glucose 1-phosphate; alpha,alpha'-Trehalose 6-phosphate; Amylose; Dextrin; Cellulose; beta-D-Glucoside; 1,3-beta-D-Glucan; Cyclomaltodextrin; alpha,alpha-Trehalose; alpha-D-Glucose 1,6-bisphosphate; Levanbiose; Cellodextrin; Maltodextrin; Sucrose 6'-phosphate; Maltose 6'-phosphate; (2,1-beta-D-Fructosyl)n; 6-Phospho-beta-D-glucosyl-(1,4)-D-glucose; 3-Ketosucrose; Levan; 1-alpha-D-[(1->4)-alpha-D-Glucosyl](n-1)-alpha-D-glucopyranoside; Sucrose 6-phosphate; alpha-Maltose 1-phosphate

Name of this pathway: Starch and sucrose metabolism - Coregonus clupeaformis (lake whitefish)
KEGG pathway cclu00500
Class: Metabolism > Carbohydrate metabolism

Modules complete in this genome:
  Glycogen degradation, glycogen => glucose-6P (M00855)
  Glycogen biosynthesis, glucose-1P => glycogen/starch (M00854)

Related pathways:
  Glycolysis / Gluconeogenesis; Amino sugar and nucleotide sugar metabolism
